Organism: Zea mays
Source: MapMan bin assignment (PLAZA 5.0)

Genes assigned to this bin (1):
- LOC100273011 (putative GTP diphosphokinase CRSH chloroplastic)

MapMan bin: Multi-process regulation > ppGpp (hyperphosphorylated guanylate) signalling > ppGpp synthetase (CRSH)
Identifier: 27.13.1
Parent bin: Multi-process regulation > ppGpp (hyperphosphorylated guanylate) signalling
